Protein homeostasis > protein quality control > Hsp90 chaperone system > Hsp90-co-chaperone (P23)
Manihot esculenta, MapMan bin assignment (MapMan store resource 540)

Identifier: 19.1.6.2
Parent bin: Protein homeostasis > protein quality control > Hsp90 chaperone system

Genes assigned to this bin (4):
- LOC110613876 (uncharacterized protein OsI_027940)
- LOC110614453 (uncharacterized protein OsI_027940)
- LOC110622172 (co-chaperone protein p23-2)
- LOC110625628 (co-chaperone protein p23-1)
